Organism: Pseudomonas moraviensis. Proteins placed by automatic annotation (unreviewed entries).

Member: cysteine desulfurase (EC 2.8.1.7). Genes: iscS (CKQ80_19685, A0A2A2PQC3)
  (sulfur carrier)-H + L-cysteine = (sulfur carrier)-SH + L-alanine [RHEA:43892]

Pathway: iron-sulfur cluster biosynthesis (cofactor biosynthesis) in Pseudomonas moraviensis.
